Organism: Triticum dicoccoides
Source: MapMan bin assignment (PLAZA 5.0)

Genes assigned to this bin (1):
- TRIDC5BG029620

MapMan bin: Coenzyme metabolism > iron-sulfur cluster assembly machinery > plastidial SUF system > assembly phase > SUF-SE sulfur transfer complex > component SUF-E1
Identifier: 7.11.1.1.2.2
Parent bin: Coenzyme metabolism > iron-sulfur cluster assembly machinery > plastidial SUF system > assembly phase > SUF-SE sulfur transfer complex
